Pathway: Carbohydrate digestion and absorption - Camelus ferus (Wild Bactrian camel)
KEGG pathway cfr04973
Organism: Camelus ferus (Wild Bactrian camel) (Eukaryotes > Animals > Mammals > Artiodactyla)
Derived from the reference map by orthology, which does not show that the pathway is active here.
Class: Organismal Systems > Digestive system

Interactions and regulation (reference wiring, genes placed by orthology):
Key: -> activation, -| inhibition, => induced expression, =| repressed expression, --- binding, -+- dissociation, ..> indirect effect, -/- lost interaction, ... state change.
D-Fructose -> PIK3R2 group (PIK3R2, PIK3R1, PIK3CD, PIK3CB, PIK3CA, 102505690 [PIK3R1_2_3])
PIK3R2 group -> Phosphatidylinositol-3,4,5-trisphosphate
Phosphatidylinositol-3,4,5-trisphosphate -> AKT2 group (AKT2, AKT3, AKT1, 102519101 [AKT])
AKT2 group -> SLC2A5 (indirect effect)
the complex of TAS1R2 + TAS1R3 -> GNAT3
GNAT3 -> PLCB3 group (PLCB3, PLCB2, PLCB4, PLCB1)
PLCB3 group -> Diacylglycerol
Diacylglycerol -> PRKCB
PRKCB -> SLC2A2 (indirect effect)

Genes:
HK1 (102509660): LOW QUALITY PROTEIN: hexokinase-1 [K00844; EC 2.7.1.1]
HKDC1 (102509897): hexokinase HKDC1 isoform X2 [K00844; EC 2.7.1.1]
HK3 (102511221): LOW QUALITY PROTEIN: hexokinase-3 [K00844; EC 2.7.1.1]
HK2 (102518387): hexokinase-2 isoform X1 [K00844; EC 2.7.1.1]
PIK3CD (102518643): LOW QUALITY PROTEIN: phosphatidylinositol 4,5-bisphosphate 3-kinase catalytic subunit delta isoform [K00922; EC 2.7.1.153]
PIK3CB (102519994): phosphatidylinositol 4,5-bisphosphate 3-kinase catalytic subunit beta isoform [K00922; EC 2.7.1.153]
PIK3CA (102523502): phosphatidylinositol 4,5-bisphosphate 3-kinase catalytic subunit alpha isoform [K00922; EC 2.7.1.153]
G6PC2 (102507692): glucose-6-phosphatase 2 [K01084; EC 3.1.3.9]
G6PC1 (102514181): glucose-6-phosphatase isoform X1 [K01084; EC 3.1.3.9]
G6PC3 (102514670): glucose-6-phosphatase 3 isoform X1 [K01084; EC 3.1.3.9]
102523470: pancreatic alpha-amylase [K01176; EC 3.2.1.1]
SI (102523832): LOW QUALITY PROTEIN: sucrase-isomaltase, intestinal [K01203; EC 3.2.1.48, 3.2.1.10]
LCT (102513047): lactase-phlorizin hydrolase isoform X1 [K01229; EC 3.2.1.108, 3.2.1.62]
ATP1A1 (102509736): LOW QUALITY PROTEIN: sodium/potassium-transporting ATPase subunit alpha-1 [K01539; EC 7.2.2.13]
ATP1A2 (102516053): LOW QUALITY PROTEIN: sodium/potassium-transporting ATPase subunit alpha-2 [K01539; EC 7.2.2.13]
ATP1A4 (102516646): LOW QUALITY PROTEIN: sodium/potassium-transporting ATPase subunit alpha-4 [K01539; EC 7.2.2.13]
ATP1A3 (102517975): sodium/potassium-transporting ATPase subunit alpha-3 isoform X1 [K01539; EC 7.2.2.13]
ATP1B1 (102505216): sodium/potassium-transporting ATPase subunit beta-1 [K01540]
ATP1B2 (102508164): sodium/potassium-transporting ATPase subunit beta-2 [K01540]
ATP1B3 (102517415): sodium/potassium-transporting ATPase subunit beta-3 [K01540]
ATP1B4 (102520577): protein ATP1B4 isoform X3 [K01540]
102505690: phosphoinositide-3-kinase regulatory subunit alpha/beta/delta [K02649]
PIK3R2 (102513205): phosphatidylinositol 3-kinase regulatory subunit beta isoform X1 [K02649]
PIK3R1 (102520923): phosphatidylinositol 3-kinase regulatory subunit alpha isoform X2 [K02649]
AKT2 (102503460): RAC-beta serine/threonine-protein kinase isoform X1 [K04456; EC 2.7.11.1]
AKT3 (102515350): RAC-gamma serine/threonine-protein kinase isoform X1 [K04456; EC 2.7.11.1]
102519101: RAC-gamma serine\/threonine-protein kinase-like [K04456; EC 2.7.11.1]
AKT1 (106729149): LOW QUALITY PROTEIN: RAC-alpha serine/threonine-protein kinase [K04456; EC 2.7.11.1]
TAS1R2 (102505300): taste receptor type 1 member 2 [K04625]
TAS1R3 (102520719): taste receptor type 1 member 3 [K04626]
CACNA1D (102504854): voltage-dependent L-type calcium channel subunit alpha-1D isoform X1 [K04851]
PLCB3 (102505338): 1-phosphatidylinositol 4,5-bisphosphate phosphodiesterase beta-3 isoform X1 [K05858; EC 3.1.4.11]
PLCB2 (102509058): 1-phosphatidylinositol 4,5-bisphosphate phosphodiesterase beta-2 isoform X3 [K05858; EC 3.1.4.11]
PLCB4 (102513431): 1-phosphatidylinositol 4,5-bisphosphate phosphodiesterase beta-4 isoform X1 [K05858; EC 3.1.4.11]
PLCB1 (102513996): 1-phosphatidylinositol 4,5-bisphosphate phosphodiesterase beta-1 isoform X1 [K05858; EC 3.1.4.11]
SLC2A2 (102524363): solute carrier family 2, facilitated glucose transporter member 2 isoform X1 [K07593]
SLC2A5 (102515741): solute carrier family 2, facilitated glucose transporter member 5 isoform X3 [K08143]
SLC37A4 (102514027): glucose-6-phosphate exchanger SLC37A4 isoform X1 [K08171]
MGAM (102514558): maltase-glucoamylase, intestinal isoform X2 [K12047; EC 3.2.1.20, 3.2.1.3]
102514818: LOW QUALITY PROTEIN: probable maltase-glucoamylase 2 [K12047; EC 3.2.1.20, 3.2.1.3]
102510780: sodium\/glucose cotransporter 1 isoform X1 [K14158]
SLC5A1 (102519160): sodium\/glucose cotransporter 1 [K14158]
PRKCB (102511859): protein kinase C beta type isoform X1 [K19662; EC 2.7.11.13]
GNAT3 (102517797): guanine nucleotide-binding protein G(t) subunit alpha 3 [K19729]
